L-homocysteine biosynthesis in Rhizobium metallidurans

Class: Amino-acid biosynthesis. Proteins placed by automatic annotation (unreviewed entries).

Sub-pathway: L-homocysteine from S-adenosyl-L-homocysteine
Step 1 of 1: adenosylhomocysteinase (EC 3.13.2.1). Genes: ahcY (GGQ67_002123, A0A7W6GCB4)
  S-adenosyl-L-homocysteine + H2O = L-homocysteine + adenosine [RHEA:21708]
